Complex: Predicted complex AGBL2-ASAP3-CBL-CUTA and others
Organism: Homo sapiens
Complex Portal accession: CPX-24757

Components:
CUTA (Protein CutA, UniProt O60888)
CBL (E3 ubiquitin-protein ligase CBL, UniProt P22681)
SHB (SH2 domain-containing adapter protein B, UniProt Q15464)
DIXDC1 (Dixin, UniProt Q155Q3)
AGBL2 (Cytosolic carboxypeptidase 2, UniProt Q5U5Z8)
FAM124A (Protein FAM124A, UniProt Q86V42)
RFLNB (Refilin-B, UniProt Q8N5W9)
ASAP3 (Arf-GAP with SH3 domain, ANK repeat and PH domain-containing protein 3, UniProt Q8TDY4)
FBLIM1 (Filamin-binding LIM protein 1, UniProt Q8WUP2)

hu.MAP: huMAP3_13624.1
Evidence: machine learning method evidence used in automatic assertion (ECO:0008004)